MapMan bin: External stimuli response > temperature > cold response > cold sensor (COLD1)
Species: Phyllostachys edulis
Database: MapMan bin assignment (PLAZA 5.0)
Identifier: 26.4.3.1
Parent bin: External stimuli response > temperature > cold response

Genes assigned to this bin (3):
- PH02Gene10191
- PH02Gene02260
- PH02Gene02259
